tRNA modification in Piscinibacter XHJ-5

Genome GCF_029855045.1 (Betaproteobacteria); 40 of 67 orthologous groups present.

- DusA, tRNA-dihydrouridine synthase (COG0042; EC 1.3.1.91): P7V53_RS15860 (WP_280150338.1, 338 aa), P7V53_RS28165 (WP_280152798.1, 346 aa)
- MiaA, tRNA A37 N6-isopentenylltransferase MiaA (COG0324; EC 2.5.1.75): P7V53_RS22845 (WP_280151809.1, 229 aa), P7V53_RS25820 (WP_280152354.1, 314 aa)
- MiaB, tRNA A37 methylthiotransferase MiaB (COG0621; EC 2.8.4.3): P7V53_RS14270 (WP_280156137.1, 464 aa), P7V53_RS28380 (WP_280152839.1, 450 aa)
- TsaB, tRNA A37 threonylcarbamoyladenosine modification protein TsaB (COG1214): P7V53_RS03370 (WP_280154065.1, 242 aa)
- TsaC, tRNA A37 threonylcarbamoyladenosine synthetase subunit TsaC/SUA5/YrdC (COG0009; EC 2.7.7.87): P7V53_RS03345 (WP_280154060.1, 326 aa)
- TsaD, tRNA A37 threonylcarbamoyltransferase TsaD (COG0533; EC 2.3.1.234): P7V53_RS17130 (WP_280150640.1, 347 aa)
- TsaE, tRNA A37 threonylcarbamoyladenosine biosynthesis protein TsaE (COG0802): P7V53_RS25760 (WP_280152343.1, 160 aa)
- TcdA, tRNA A37 threonylcarbamoyladenosine dehydratase (COG1179): P7V53_RS08200 (WP_280154996.1, 264 aa), P7V53_RS14925 (WP_280156258.1, 290 aa)
- TrmB, tRNA G46 N7-methylase TrmB (COG0220; EC 2.1.1.33): P7V53_RS18365 (WP_280150961.1, 236 aa)
- TrmD, tRNA G37 N-methylase TrmD (COG0336; EC 2.1.1.228): P7V53_RS26345 (WP_280152451.1, 250 aa)
- MnmA, tRNA U34 2-thiouridine synthase MnmA/TrmU, contains the PP-loop ATPase domain (COG0482; EC 2.8.1.13): P7V53_RS30530 (WP_280153238.1, 370 aa)
- MnmC, tRNA U34 5-methylaminomethyl-2-thiouridine-forming methyltransferase MnmC (COG4121; EC 2.1.1.61): P7V53_RS16610 (WP_280150513.1, 644 aa)
- MnmE, tRNA U34 5-carboxymethylaminomethyl modifying GTPase MnmE/TrmE (COG0486): P7V53_RS31490 (WP_280153432.1, 459 aa)
- MnmG, tRNA U34 5-carboxymethylaminomethyl modifying enzyme MnmG/GidA (COG0445): P7V53_RS00500 (WP_280153516.1, 653 aa)
- PcnB, tRNA nucleotidyltransferase/poly(A) polymerase (COG0617; EC 2.7.7.72): P7V53_RS03430 (WP_280154077.1, 408 aa), P7V53_RS26395 (WP_280152461.1, 507 aa)
- QueA, S-adenosylmethionine:tRNA-ribosyltransferase-isomerase (queuine synthetase) (COG0809; EC 2.4.99.17): P7V53_RS00745 (WP_280153564.1, 353 aa), P7V53_RS30055 (WP_280153144.1, 363 aa)
- QueC, 7-cyano-7-deazaguanine synthase (queuosine biosynthesis) (COG0603; EC 6.3.4.20): P7V53_RS29865 (WP_280153108.1, 246 aa)
- QueD, 6-pyruvoyl-tetrahydropterin synthase (COG0720; EC 4.1.2.50): P7V53_RS00220 (WP_280156652.1, 127 aa)
- QueE, 7-carboxy-7-deazaguanine synthase NrdG/QueE (COG0602; EC:4.3.99.3): P7V53_RS00215 (WP_280153463.1, 211 aa)
- QueFC, NADPH-dependent 7-cyano-7-deazaguanine reductase QueF, C-terminal domain (COG0780; EC 1.7.1.13): P7V53_RS09680 (WP_280156474.1, 142 aa)
- QueG, Epoxyqueuosine reductase QueG (queuosine biosynthesis) (COG1600; EC 1.17.99.6): P7V53_RS25755 (WP_280152342.1, 369 aa)
- Gcd14, tRNA A58 N-methylase Trm61 (COG2519; EC 2.1.1.220): P7V53_RS05990 (WP_280154565.1, 234 aa)
- SelU, tRNA 2-selenouridine synthase SelU, contains rhodanese domain (COG2603; EC 2.5.1.-): P7V53_RS09485 (WP_280155236.1, 351 aa)
- SpoU, tRNA G18 (ribose-2'-O)-methylase SpoU (COG0566; EC 2.1.1.34): P7V53_RS09545 (WP_280155248.1, 244 aa), P7V53_RS11785 (WP_280155661.1, 273 aa)
- TadA, tRNA(Arg) A34 adenosine deaminase TadA (COG0590; EC 3.5.4.33): P7V53_RS14315 (WP_280156146.1, 187 aa)
- RluF, tRNA(Tyr)-35 pseudouridylate synthase RluF (COG1187): P7V53_RS11595 (WP_280155627.1, 649 aa), P7V53_RS25790 (WP_280152348.1, 245 aa), P7V53_RS26690 (WP_280152516.1, 238 aa)
- Tgt, Queuine/archaeosine tRNA-ribosyltransferase (COG0343; EC 2.4.2.29): P7V53_RS00750 (WP_280153565.1, 375 aa)
- TilS, tRNA(Ile)-lysidine synthase TilS/MesJ or tRNA-C32 2-thiocytidine synthase TtcA (COG0037; EC 6.3.4.19;EC 2.8.1.-): P7V53_RS03405 (WP_280154072.1, 306 aa), P7V53_RS15980 (WP_280150364.1, 428 aa)
- Trm4, tRNA-C34 or C48 C5-methylase Trm4/Trm9 (COG0144; EC:2.1.1.229;EC 2.1.1.-): P7V53_RS27055 (WP_280152586.1, 419 aa), P7V53_RS29795 (WP_280156646.1, 437 aa)
- Trm7, tRNA-C32/G34 (ribose-2'-O)-methylase Trm7 (COG0293; EC 2.1.1.205): P7V53_RS16460 (WP_280150484.1, 232 aa)
- TrmA, tRNA/tmRNA/rRNA uracil-C5-methylase, TrmA/RlmC/RlmD family (COG2265; EC 2.1.1.35;EC 2.1.1.189;EC 2.1.1.190): P7V53_RS16500 (WP_280156534.1, 447 aa)
- TrmJ, tRNA-C32,U32 (ribose-2'-O)-methylase TrmJ or a related methyltransferase (COG0565; EC 2.1.1.200): P7V53_RS17400 (WP_280150712.1, 242 aa)
- CmoB, tRNA-U34 carboxymethyltransferase CmoB (COG0500; EC 2.5.1.-): P7V53_RS22850 (WP_280151810.1, 208 aa), P7V53_RS23370 (WP_280151902.1, 209 aa)
- CmoM, tRNA-U34 5-carboxymethoxyuridine methylase CmoM (COG2227; EC:2.1.1.-): P7V53_RS03125 (WP_280154017.1, 419 aa), P7V53_RS05975 (WP_280154562.1, 307 aa), P7V53_RS06045 (WP_280154576.1, 257 aa), P7V53_RS11805 (WP_280155665.1, 253 aa), P7V53_RS17990 (WP_280150866.1, 183 aa), P7V53_RS24375 (WP_280152082.1, 236 aa), P7V53_RS26115 (WP_280152407.1, 235 aa), P7V53_RS27890 (WP_280152746.1, 295 aa)
- TapT, tRNA-U47 aminocarboxypropyltransferase TapT (COG1187; EC:2.5.1.25): P7V53_RS11595 (WP_280155627.1, 649 aa), P7V53_RS25790 (WP_280152348.1, 245 aa), P7V53_RS26690 (WP_280152516.1, 238 aa)
- TrmL, tRNA(Leu) C34 or U34 (ribose-2'-O)-methylase TrmL, contains SPOUT domain (COG0219; EC 2.1.1.207): P7V53_RS05805 (WP_280156448.1, 156 aa)
- TrmR, tRNA 5-hydroxyU34 O-methylase TrmR/YrrM (COG4122; EC 2.1.1.-): P7V53_RS25035 (WP_280152207.1, 219 aa)
- Trm14, tRNA-G6 N2-methylase Trm14 (COG0116; EC 2.1.1.256): P7V53_RS30460 (WP_280153224.1, 406 aa)
- TruA, tRNA-U38,U39,U40 pseudouridine synthase TruA (COG0101; EC 5.4.99.12): P7V53_RS09300 (WP_280155204.1, 261 aa)
- TruB, tRNA-U55 pseudouridine synthase TruB (COG0130; EC 5.4.99.25): P7V53_RS14515 (WP_280156179.1, 315 aa)
Not found in this genome: MiaE (COG4445), Bud32 (COG3642), Pcc1 (COG2892), Trm11 (COG1041), CCA1 (COG1746), Cgi121 (COG1617), Pus10 (COG1258), SEN2 (COG1676), Tan1 (COG1818), Thg1 (COG4021), TiaS (COG1571), TmcA (COG1444), TmcAL (COG1323), Trl1 (COG5324), Trm5 (COG2520), TrmFO (COG1206), Dcm (COG0270), TrmK (COG2384), TrmN6 (COG4123), TrmO (COG1720), TrmY (COG1901), Trm1 (COG1867), Trm10 (COG2419), TruD (COG0585), Tyw1 (COG0731), Tyw3 (COG1590),  (COG2117)
